A KEGG organism pathway
Organism: Emydura macquarii macquarii (eastern short-necked turtle) (Eukaryotes > Animals > Reptiles > Testudines)
Projected from a reference pathway through KEGG orthologs, so not all of it need apply to this organism.
Only part of this genome's gene assignments is listed here.

## Reaction sequence 1 (genes listed for only part of it)
1) UDP-glucose <=> UDP-glucuronate. UDP-glucose + H2O + 2 NAD+ <=> UDP-glucuronate + 2 NADH + 2 H+ (R00286, EC 1.1.1.22). Catalysed by UDPglucose 6-dehydrogenase: UGDH (137142058).
2) UDP-glucuronate <=> beta-D-Glucuronoside. Reaction R01383.
3) beta-D-Glucuronoside => D-Glucuronate. H2O + beta-D-Glucuronoside <=> D-Glucuronate + Alcohol (R01478, EC 3.2.1.31). Catalysed by beta-glucuronidase: GUSB (137146578); klotho: KL (137162996).
4) D-Glucuronate <=> L-Gulonate. L-Gulonate + NADP+ <=> D-Glucuronate + NADPH + H+ (R01481, EC 1.1.1.2). Catalysed by alcohol dehydrogenase (NADP+): AKR1A1 (137166155).
5) L-Gulonate <=> 3-Dehydro-L-gulonate. L-Gulonate + NAD+ <=> 3-Dehydro-L-gulonate + NADH + H+ (R02640, EC 1.1.1.45). Catalysed by L-gulonate 3-dehydrogenase: CRYL1 (137162933).
6) 3-Dehydro-L-gulonate <=> L-Xylulose. Reaction R01905.
7) L-Xylulose <=> Xylitol. Reaction R01904.
8) Xylitol <=> D-Xylulose. Reaction R01896.
9) D-Xylulose <=> D-Xylulose 5-phosphate. ATP + D-Xylulose <=> ADP + D-Xylulose 5-phosphate (R01639, EC 2.7.1.17). Catalysed by xylulokinase: XYLB (137149263).

## Further reactions
- D-Ribulose <=> D-Ribulose 5-phosphate. ATP + D-Ribulose <=> ADP + D-Ribulose 5-phosphate (R01526, EC 2.7.1.47). Catalysed by D-ribulokinase: FGGY (137144941).

This pathway is Pentose and glucuronate interconversions - Emydura macquarii macquarii (eastern short-necked turtle).
KEGG pathway emq00040
Class: Metabolism > Carbohydrate metabolism
